Organism: Motilibacter rhizosphaerae. Proteins placed by automatic annotation (unreviewed entries).

Other members. Genes: EV189_3346 (A0A4Q7NGV6)

Pathway: phytoene biosynthesis (carotenoid biosynthesis) in Motilibacter rhizosphaerae.
